Mitophagy - yeast - Thermothelomyces thermophilus
KEGG pathway mtm04139
Organism: Thermothelomyces thermophilus (Eukaryotes > Fungi > Ascomycetes > Sordariomycetes)
The steps and any description are KEGG's general ones. This genome's genes are matched to them by orthology.
Class: Cellular Processes > Transport and catabolism

Interactions and regulation (reference wiring, genes placed by orthology):
Sirolimus (JAN/USAN/INN) is linked to MYCTH_2307294 [MTOR] (relation type not given).
MYCTH_2307294 [MTOR] activates the complex of MYCTH_2301009 [SNRPD3] + MYCTH_99040 [SIN3A].
MYCTH_2315848 [WSC]/MYCTH_2316209 [WSC] indirectly activates MYCTH_98099 [PRKCA].
MYCTH_2300117 [SLN1] indirectly inhibits MYCTH_2310921 [SSK1].
MYCTH_2310921 [SSK1] indirectly activates MYCTH_2297347 [PBS2].
MYCTH_2297347 [PBS2] activates MYCTH_2309838 [P38] by phosphorylation.
MYCTH_2309838 [P38] indirectly activates MYCTH_2296197 [CSNK2A]/MYCTH_2296626 [CSNK2B]/MYCTH_2307068 [CSNK2B].
MYCTH_2299299 [FIS1] activates MYCTH_2296480 [DNM1L].
MYCTH_2296480 [DNM1L] activates MYCTH_2296558 [ATG11].
The complex of MYCTH_2304403 [MDM34] + MYCTH_2303349 [MDM10] + MYCTH_2294398 [MDM12] + MYCTH_2304137 [MMM1] activates MYCTH_2296480 [DNM1L].

Genes:
MYCTH_2307294: hypothetical protein [K07203; EC 2.7.11.1]
MYCTH_2301009: hypothetical protein [K11088]
MYCTH_99040: hypothetical protein [K11644]
MYCTH_2311706: hypothetical protein [K08955; EC 3.4.24.-]
MYCTH_2315848: hypothetical protein [K11244]
MYCTH_2316209: hypothetical protein [K11244]
MYCTH_98099: Serine/threonine protein kinase C-like protein [K02677; EC 2.7.11.13]
MYCTH_81343: MAP kinase-like protein [K08294; EC 2.7.12.2]
MYCTH_2300117: hypothetical protein [K11231; EC 2.7.13.3]
MYCTH_2310921: hypothetical protein [K11233]
MYCTH_2297347: hypothetical protein [K11227; EC 2.7.12.2]
MYCTH_2309838: hypothetical protein [K04441; EC 2.7.11.24]
MYCTH_2296197: hypothetical protein [K03097; EC 2.7.11.1]
MYCTH_2296626: hypothetical protein [K03115]
MYCTH_2307068: hypothetical protein [K03115]
MYCTH_2299299: hypothetical protein [K17969]
MYCTH_2296480: hypothetical protein [K17065; EC 3.6.5.5]
MYCTH_2296558: hypothetical protein [K08330]
MYCTH_2304403: hypothetical protein [K17775]
MYCTH_2303349: hypothetical protein [K17774]
MYCTH_2294398: hypothetical protein [K17765]
MYCTH_2304137: hypothetical protein [K17764]
MYCTH_2311835: hypothetical protein [K08341]
MYCTH_2303567: hypothetical protein [K08269; EC 2.7.11.1]
MYCTH_2299571: hypothetical protein [K19717]
MYCTH_2311481: hypothetical protein [K19708; EC 3.1.3.16, 3.1.3.43]
MYCTH_2308809: hypothetical protein [K00889; EC 2.7.1.68]
MYCTH_2306255: hypothetical protein [K18191]
MYCTH_2304990: hypothetical protein [K02332; EC 2.7.7.7]
MYCTH_2294001: hypothetical protein [K17800]
MYCTH_2302790: hypothetical protein [K11841; EC 3.4.19.12]
